Protein biosynthesis > organelle machinery > plastidial ribosome > small ribosomal subunit proteome > component psRPS6
Allium sativum, MapMan bin assignment (PLAZA 5.0)

Identifier: 17.7.2.2.6
Parent bin: Protein biosynthesis > organelle machinery > plastidial ribosome > small ribosomal subunit proteome

Genes assigned to this bin (2):
- Asa8G00116
- Asa8G03327
